Organism: Phaseolus vulgaris
Source: PlantRegMap
Method: promoter motif matches that lie in conserved elements or pass the FunTFBS conservation filter

Targets with a functional binding site (FunTFBS) (129):
Phvul.001G021200, Phvul.001G039200, Phvul.001G043900, Phvul.001G103400, Phvul.001G107200, Phvul.001G140500, Phvul.001G171100, Phvul.001G181100, Phvul.001G184600, Phvul.001G188300, Phvul.001G190800, Phvul.001G213500, Phvul.001G229700, Phvul.001G230300, Phvul.002G027900, Phvul.002G035700, Phvul.002G085300, Phvul.002G085400, Phvul.002G094000, Phvul.002G099600, Phvul.002G121400, Phvul.002G147000, Phvul.002G209600, Phvul.002G222100, Phvul.002G228900,
Phvul.002G315500, Phvul.002G319500, Phvul.003G026500, Phvul.003G064200, Phvul.003G119800, Phvul.003G123000, Phvul.003G156700, Phvul.003G162100, Phvul.003G170300, Phvul.003G176300, Phvul.003G180300, Phvul.003G188400, Phvul.003G189300, Phvul.003G207300, Phvul.003G207600, Phvul.003G222200, Phvul.004G114200, Phvul.004G121400, Phvul.004G162800, Phvul.004G170000, Phvul.005G057600, Phvul.005G094100, Phvul.005G094500, Phvul.005G113300, Phvul.005G182000,
Phvul.006G034800, Phvul.006G035000, Phvul.006G058800, Phvul.006G060700, Phvul.006G068200, Phvul.006G086700, Phvul.006G089000, Phvul.006G109400, Phvul.006G109700, Phvul.006G113400, Phvul.006G149700, Phvul.006G178700, Phvul.006G184800, Phvul.006G192700, Phvul.006G212300, Phvul.006G217500, Phvul.007G057500, Phvul.007G062000, Phvul.007G066700, Phvul.007G088800, Phvul.007G110800, Phvul.007G113000, Phvul.007G119800, Phvul.007G130100, Phvul.007G145200,
Phvul.007G158200, Phvul.007G162500, Phvul.007G165800, Phvul.007G171500, Phvul.007G174100, Phvul.007G176100, Phvul.007G199600, Phvul.007G200800, Phvul.007G227500, Phvul.007G237700, Phvul.008G005500, Phvul.008G053200, Phvul.008G087600, Phvul.008G092800, Phvul.008G093700, Phvul.008G163100, Phvul.008G201400, Phvul.008G215100, Phvul.008G220400, Phvul.008G235800, Phvul.009G005300, Phvul.009G028900, Phvul.009G043600, Phvul.009G044100, Phvul.009G048000,
Phvul.009G056200, Phvul.009G087100, Phvul.009G101800, Phvul.009G132100, Phvul.009G135300, Phvul.009G150500, Phvul.009G150600, Phvul.009G169700, Phvul.009G178300, Phvul.009G185500, Phvul.009G186600, Phvul.009G202000, Phvul.009G258200, Phvul.009G258300, Phvul.010G065600, Phvul.010G092100, Phvul.010G100200, Phvul.010G108800, Phvul.010G119700, Phvul.010G126000, Phvul.010G157700, Phvul.010G162600, Phvul.011G032300, Phvul.011G035000, Phvul.011G067600,
Phvul.011G067700, Phvul.011G075200, Phvul.011G103500, Phvul.011G129000

Targets with a motif in a conserved element (199):
Phvul.001G022200 Phvul.001G051900 Phvul.001G056900 Phvul.001G058000 Phvul.001G075000 Phvul.001G167300 Phvul.001G185100 Phvul.001G195600 Phvul.001G205300 Phvul.001G229900 Phvul.001G230400 Phvul.001G245500 Phvul.001G248800 Phvul.002G001700 Phvul.002G014400 Phvul.002G021800 Phvul.002G024200 Phvul.002G026700 Phvul.002G026800 Phvul.002G030000 Phvul.002G036100 Phvul.002G043100 Phvul.002G078400 Phvul.002G112500 Phvul.002G131300
Phvul.002G221000 Phvul.002G236600 Phvul.002G264200 Phvul.002G283900 Phvul.002G285600 Phvul.002G301400 Phvul.002G302900 Phvul.002G306200 Phvul.002G308200 Phvul.002G324900 Phvul.002G327700 Phvul.003G037500 Phvul.003G073800 Phvul.003G075100 Phvul.003G081000 Phvul.003G096300 Phvul.003G114100 Phvul.003G117600 Phvul.003G129200 Phvul.003G132500 Phvul.003G134200 Phvul.003G141200 Phvul.003G146600 Phvul.003G149000 Phvul.003G160300
Phvul.003G163400 Phvul.003G163700 Phvul.003G184700 Phvul.003G185900 Phvul.003G190100 Phvul.003G198600 Phvul.003G247000 Phvul.003G252700 Phvul.003G253200 Phvul.003G259400 Phvul.003G264000 Phvul.003G283400 Phvul.003G284500 Phvul.003G292400 Phvul.003G295500 Phvul.004G052200 Phvul.004G054200 Phvul.004G111400 Phvul.004G128200 Phvul.004G156100 Phvul.004G172000 Phvul.004G172100 Phvul.005G040800 Phvul.005G040900 Phvul.005G057700
Phvul.005G067900 Phvul.005G083700 Phvul.005G094000 Phvul.005G109400 Phvul.005G118200 Phvul.005G129700 Phvul.005G139600 Phvul.005G170400 Phvul.005G170500 Phvul.006G015000 Phvul.006G034100 Phvul.006G053500 Phvul.006G058100 Phvul.006G061600 Phvul.006G091000 Phvul.006G145500 Phvul.006G146300 Phvul.006G148000 Phvul.006G149200 Phvul.006G161600 Phvul.006G167500 Phvul.006G183000 Phvul.006G188800 Phvul.006G198300 Phvul.006G216100
Phvul.007G016100 Phvul.007G022000 Phvul.007G055300 Phvul.007G055400 Phvul.007G062200 Phvul.007G083500 Phvul.007G111700 Phvul.007G130900 Phvul.007G131100 Phvul.007G145100 Phvul.007G153500 Phvul.007G175300 Phvul.007G183400 Phvul.007G190700 Phvul.007G203200 Phvul.007G215600 Phvul.007G215900 Phvul.007G216200 Phvul.007G226600 Phvul.007G232100 Phvul.007G253400 Phvul.007G279300 Phvul.008G019000 Phvul.008G082200 Phvul.008G085200
Phvul.008G098900 Phvul.008G115800 Phvul.008G118700 Phvul.008G133200 Phvul.008G133400 Phvul.008G155400 Phvul.008G183400 Phvul.008G191000 Phvul.008G196500 Phvul.008G201700 Phvul.008G226400 Phvul.008G230700 Phvul.008G232100 Phvul.008G235600 Phvul.008G236000 Phvul.008G240700 Phvul.008G246000 Phvul.008G248800 Phvul.008G279900 Phvul.008G292600 Phvul.009G017800 Phvul.009G020300 Phvul.009G021900 Phvul.009G024200 Phvul.009G036700
Phvul.009G045000 Phvul.009G050400 Phvul.009G050800 Phvul.009G069700 Phvul.009G092600 Phvul.009G093500 Phvul.009G115500 Phvul.009G126800 Phvul.009G128000 Phvul.009G136400 Phvul.009G137700 Phvul.009G160600 Phvul.009G187200 Phvul.009G234500 Phvul.009G251600 Phvul.010G016000 Phvul.010G023000 Phvul.010G039400 Phvul.010G052300 Phvul.010G067800 Phvul.010G068300 Phvul.010G112100 Phvul.010G120100 Phvul.010G121400 Phvul.010G130100
Phvul.010G133600 Phvul.010G160700 Phvul.010G161200 Phvul.010G161300 Phvul.010G161500 Phvul.010G165600 Phvul.011G006000 Phvul.011G033200 Phvul.011G033400 Phvul.011G040700 Phvul.011G053900 Phvul.011G054000 Phvul.011G059900 Phvul.011G065100 Phvul.011G065600 Phvul.011G066100 Phvul.011G066500 Phvul.011G066600 Phvul.011G107000 Phvul.011G127500 Phvul.011G136500 Phvul.011G149100 Phvul.011G209300 Phvul.011G215300

Regulon: Phvul.011G042600 targets
